# Glycine, serine and threonine metabolism - Anaerococcus prevotii
KEGG pathway apr00260
Organism: Anaerococcus prevotii (Prokaryotes > Bacteria > other Bacillota > Anaerococcus)
Derived from the reference map by orthology, which does not show that the pathway is active here.
Class: Metabolism > Amino acid metabolism

[Reactions]
Glycine <=> L-Serine. 5,10-Methylenetetrahydrofolate + Glycine + H2O <=> Tetrahydrofolate + L-Serine (R00945, EC 2.1.2.1). Catalysed by glycine hydroxymethyltransferase: Apre_0915.
L-Serine => Pyruvate. L-Serine <=> Pyruvate + Ammonia (R00220, EC 4.3.1.17, 4.3.1.19). Catalysed by L-serine dehydratase: Apre_0097, Apre_0098; threonine dehydratase: Apre_1062.
L-Threonine <=> Glycine. L-Threonine <=> Glycine + Acetaldehyde (R00751, EC 4.1.2.48). Catalysed by threonine aldolase: Apre_0300.
Glycine <=> L-Allothreonine. L-Allothreonine <=> Glycine + Acetaldehyde (R06171, EC 4.1.2.48). Catalysed by threonine aldolase: Apre_0300.
L-Threonine => 2-Oxobutanoate. L-Threonine <=> 2-Oxobutanoate + Ammonia (R00996, EC 4.3.1.19). Catalysed by threonine dehydratase: Apre_1062.
D-Glycerate => 2-Phospho-D-glycerate. D-Glycerate + ATP <=> 2-Phospho-D-glycerate + ADP (R08572, EC 2.7.1.165). Catalysed by glycerate 2-kinase: Apre_0055.
2-Phospho-D-glycerate <=> 3-Phospho-D-glycerate (R01518, EC 5.4.2.11). Catalysed by 2,3-bisphosphoglycerate-dependent phosphoglycerate mutase: Apre_0179.
